MapMan bin: Cell cycle organisation > organellar DNA replication > DNA primase and helicase (TWINKLE)
Species: Daucus carota
Database: MapMan bin assignment (PLAZA 5.0)
Identifier: 13.5.2
Parent bin: Cell cycle organisation > organellar DNA replication

Genes assigned to this bin (2):
- DCAR_000835
- DCAR_007820
